Protein translocation > endoplasmic reticulum > co-translational insertion system > accessory component TPR7
Brassica napus, MapMan bin assignment (PLAZA 5.0)

Identifier: 23.3.1.6
Parent bin: Protein translocation > endoplasmic reticulum > co-translational insertion system

Genes assigned to this bin (7):
A03p10510, BNapus_Darmor_BZH_scaffold_38p00930, C09p54680, C05p31570, C05p31580, C03p12090, A10p18730
